Pathway: Tyrosine metabolism - Sediminibacterium longum
KEGG pathway slog00350
Organism: Sediminibacterium longum (Prokaryotes > Bacteria > Bacteroidota > Sediminibacterium)
Projected from a reference pathway through KEGG orthologs, so not all of it need apply to this organism.
Only part of this genome's gene assignments is listed here.
Class: Metabolism > Amino acid metabolism

Reactions
* L-Tyrosine <=> 3-(4-Hydroxyphenyl)pyruvate. L-Tyrosine + 2-Oxoglutarate <=> 3-(4-Hydroxyphenyl)pyruvate + L-Glutamate (R00734, EC 2.6.1.9). Catalysed by histidinol-phosphate aminotransferase: hisC_2 (KACHI17_10530).
